# Biotin Metabolism (SMP0643994)

Organism: Dialister succinatiphilus YIT 11850
Category: Metabolite Pathway / Metabolic
Propagated by homology from SMP0000785

## Summary
Biotin (vitamin H or vitamin B7) is the essential cofactor of biotin-dependent carboxylases, such as pyruvate carboxylase and acetyl-CoA carboxylase. In E. coli and many organisms, pimelate thioester is derived from malonyl-ACP. The pathway starts with a malonyl-[acp] interacting with S-adenosylmethionine through a biotin synthesis protein BioC resulting in an S-adenosylhomocysteine and a malonyl-[acp] methyl ester. The latter compound is then involved in the synthesis of a 3-ketoglutaryl-[acp] methyl ester through a 3-oxoacyl-[acyl-carrier-protein] synthase. The compound 3-ketoglutaryl-[acp] methyl ester is reduced by a NADPH-mediated 3-oxoacyl-[acyl-carrier-protein] reductase resulting in a 3R-hydroxyglutaryl-[acp] methyl ester. It is then dehydrated through a (3R)-hydroxymyristoyl-[acp] dehydratase producing an enoylglutaryl-[acp] methyl ester. enoylglutaryl-[acp] methyl ester is then reduced through an NADPH mediated enoyl-acp-reductase [NADH] resulting in a glutaryl-[acp] methyl ester. Continuing, glutaryl-[acp] methyl ester interacts with a malonyl-[acp] through a 3-oxoacyl-[acp] synthase 2 resulting in a 3-ketopimeloyl [acp] methyl ester then is further reduced through an NADPH 3-oxoacyl [acp] reductase producing a 3-hydroxypimeloyl-[acp] methyl ester and then dehydrated by (3R)-hydroxymyristoyl-[acp] dehydratase to produce an enoylpimeloyl-[acp] methyl ester. The product is then reduced by an NADPH-dependent enoyl-[acp]reductase resulting in a pimeloyl-[acp] methyl ester. Reacting with water through a carboxylesterase, pimeloyl-[acp] methyl ester is converted into a pimeloyl-[acp] and a methanol. The pimeloyl-acp reacts with L-alanine through an 8-amino-7-oxononanoate synthase resulting in 8-amino-7-oxononanoate which in turn reacts with S-adenosylmethionine through a 7,8-diaminonanoate transaminase resulting in an S-adenosyl-4-methylthio-2-oxobutanoate and 7,8-diaminononanoate. The latter compound is then dephosphorylated through a dethiobiotin synthetase resulting in a dethiobiotin. This compound interacts with a sulfurated[sulfur carrier), a hydrogen ion, and an S-adenosylmethionine through a biotin synthase to produce biotin and releasing L-methionine and a 5-deoxyadenosine. Finally, biotin is then metabolized by a bifunctional protein resulting in pyrophosphate and biotinyl-5-AMP which in turn reacts with the same protein (bifunctional protein birA resulting in a biotin carboxyl carrying protein. This product then enters fatty acid biosynthesis.

## Reactions among these elements
1. 3-Ketopimeloyl-[acp] methyl ester + NADPH + Hydrogen Ion => NADP + 3-Hydroxypimeloyl-[acp] methyl ester ; enzyme: 3-oxoacyl-[acyl-carrier-protein] reductase
2. 3-Ketoglutaryl-[acp] methyl ester  + NADPH + Hydrogen Ion => NADP + a 3R-hydroxyglutaryl-[acp] methyl ester; enzyme: 3-oxoacyl-[acyl-carrier-protein] reductase
3. a pimeloyl-[acp] + L-Alanine => Carbon dioxide + a holo-[acyl-carrier protein] + 8-amino-7-oxononanoic acid; enzyme: 8-amino-7-oxononanoate synthase
4. Dethiobiotin + 2 S-Adenosylmethionine + 2 Hydrogen Ion + a sulfurated [sulfur carrier] => Biotin + 2 L-Methionine + 2 5'-Deoxyadenosine; enzyme: biotin synthase

## Proteins
Bifunctional ligase/repressor BirA; Methyltransferase type 11; 3-oxoacyl-[acyl-carrier-protein] synthase 2; 3-oxoacyl-[acyl-carrier-protein] reductase; 8-amino-7-oxononanoate synthase; Adenosylmethionine-8-amino-7-oxononanoate aminotransferase; ATP-dependent dethiobiotin synthetase BioD; Biotin synthase

## Genes in the diagram
birA, HMPREF9453_00322, HMPREF9453_00320

## Compounds and other labels in the diagram
3-Hydroxypimeloyl-[acp] methyl ester ; 3-Ketoglutaryl-[acp] methyl ester ; 3-Ketopimeloyl-[acp] methyl ester; 5'-Deoxyadenosine; 7,8-Diaminononanoate; 8-amino-7-oxononanoic acid; a 3R-hydroxyglutaryl-[acp] methyl ester; Adenosine diphosphate; Adenosine monophosphate; Adenosine triphosphate; a holo-[acyl-carrier protein]; a malonyl-[acp]; a malonyl-[acp] methyl ester; an enoylpimeloyl-[acp] methyl ester; a pimeloyl-[acp]; a pimeloyl-[acp] methyl ester; Apo-[carboxylase]; a sulfurated [sulfur carrier]; Biotin; Biotin-Carboxyl Carrying Protein; Biotinyl-5'-AMP; Carbon dioxide; Dethiobiotin; diphosphate; Enoylglutaryl-[acp] methyl ester ; Fatty acid; Glutaryl-[acp] methyl ester ; Hydrogen Ion; L-Alanine; L-Methionine; Methanol; NADP; NADPH; Phosphate; Protein; S-Adenosyl-4-methylthio-2-oxobutanoate; S-Adenosylhomocysteine; S-Adenosylmethionine; Water